Organism: Embleya hyalina. Proteins placed by automatic annotation (unreviewed entries).

Sub-pathway: N-formimidoyl-L-glutamate from L-histidine
Step 1 of 3: histidine ammonia-lyase (EC 4.3.1.3). Genes: hutH (EHYA_03009, A0A401YL61)
  L-histidine = trans-urocanate + NH4(+) [RHEA:21232]
Step 2 of 3: urocanate hydratase (EC 4.2.1.49). Genes: hutU (EHYA_03006, A0A401YL49)
  4-imidazolone-5-propanoate = trans-urocanate + H2O [RHEA:13101]
Step 3 of 3: imidazolonepropionase (EC 3.5.2.7). Genes: hutI (EHYA_03003, A0A401YL62)
  4-imidazolone-5-propanoate + H2O = N-formimidoyl-L-glutamate [RHEA:23660]

Pathway: L-histidine degradation into L-glutamate (amino-acid degradation) in Embleya hyalina.
